Amino acid metabolism > biosynthesis > aspartate family > aspartate-derived amino acids > isoleucine > ketol-acid reductoisomerase
Zea mays, MapMan bin assignment (PLAZA 5.0)

Identifier: 4.1.2.2.8.4
Parent bin: Amino acid metabolism > biosynthesis > aspartate family > aspartate-derived amino acids > isoleucine

Genes assigned to this bin (2):
- LOC100193695 (ketol-acid reductoisomerase)
- LOC103652503 (ketol-acid reductoisomerase, chloroplastic-like)
